MapMan bin: Nutrient uptake > sulfur assimilation > sulfite detoxification > sulfite oxidase
Species: Arabidopsis thaliana
Database: MapMan bin assignment (PLAZA 5.0)
Identifier: 25.2.2.1
Parent bin: Nutrient uptake > sulfur assimilation > sulfite detoxification

Genes assigned to this bin (1):
- SOX (sulfite oxidase)
